Propanoate metabolism - Saltatorellus ferox Poly30
KEGG pathway sfeo00640
Organism: Saltatorellus ferox Poly30
Genes are placed on KEGG's reference pathway by orthology. The organism may not use every step.
Only part of this genome's gene assignments is listed here.
Class: Metabolism > Carbohydrate metabolism

[Reactions]
- Propanoyl-CoA <=> Propionyladenylate. Propionyladenylate + CoA <=> AMP + Propanoyl-CoA (R00926, EC 6.2.1.1, 6.2.1.17). Catalysed by acetyl-CoA synthetase: acsA (Poly30_48430); propionyl-CoA synthetase: acsA_3 (Poly30_48440).
- Propionyladenylate <=> Propanoate. ATP + Propanoate <=> Diphosphate + Propionyladenylate (R01354, EC 6.2.1.1, 6.2.1.17). Catalysed by acetyl-CoA synthetase: acsA; propionyl-CoA synthetase: acsA_3.
- Succinate <=> Succinyl-CoA. ATP + Succinate + CoA <=> ADP + Orthophosphate + Succinyl-CoA (R00405, EC 6.2.1.5). Catalysed by succinyl-CoA synthetase alpha subunit: sucD (Poly30_26340).
